AGORA2 Dorea formicigenerans ERR2221255: Fructose and mannose metabolism
Organism: Dorea formicigenerans ERR2221255
4 reactions and 5 genes.

1. D-Fructose 1-Phosphate D-Glyceraldehyde-3-Phosphate-Lyase (FBA2), EC 4.1.2.13
   D-Fructose 1-phosphate <-> Dihydroxyacetone phosphate + D-Glyceraldehyde  (cytosol)
   Genes: ERR2221255.contigs.RAST.CDS.2659

2. Hexokinase (D-Fructose:ATP) (HEX7), EC 2.7.1.1, 2.7.1.4
   ATP + D-Fructose -> ADP + D-Fructose 6-phosphate + H+  (cytosol)
   Genes: ERR2221255.contigs.RAST.CDS.2972 or ERR2221255.contigs.RAST.CDS.1402

3. Phosphomannomutase (PMANM), EC 5.4.2.8
   D-Mannose 1-phosphate <-> D-Mannose 6-phosphate  (cytosol)
   Genes: ERR2221255.contigs.RAST.CDS.446

4. rhamnulokinase (RMK), EC 2.7.1.5
   ATP + L-Rhamnulose -> ADP + H+ + L-Rhamnulose 1-phosphate  (cytosol)
   Genes: ERR2221255.contigs.RAST.CDS.2596